EMBL GEMs Sphingomonas pruni NBRC 15498: Methylglyoxal Metabolism
Organism: Sphingomonas pruni NBRC 15498
5 reactions and 7 genes.
The model file names no subsystems; reactions are grouped by the subsystem or pathway that their identifiers have in BiGG, VMH, KEGG or MetaCyc, so a group may be only a fragment of its pathway.

reaction | equation | compartment | EC | gene rule | PMID
MGSA: Methylglyoxal synthase | Dihydroxyacetone phosphate -> Methylglyoxal + Phosphate | cytosol | 4.2.3.3 | none (spontaneous) | -
ALR2: Aldose reductase (methylglyoxal) | H+ + Methylglyoxal + NADPH -> Acetol + NADP+ | cytosol | 1.1.1.- | WP_066583820.1 or WP_066591835.1 or WP_084250902.1 | -
LALDO3: L-Lactaldehyde:NADP+ 1-oxidoreductase | H+ + Methylglyoxal + NADPH -> L-Lactaldehyde + NADP+ | cytosol | 1.2.1.49 | WP_066585126.1 | -
LGTHL: Lactoylglutathione lyase | Reduced glutathione + Methylglyoxal -> (R)-S-Lactoylglutathione | cytosol | 4.4.1.5 | WP_066593550.1 | -
GLYOX: Hydroxyacylglutathione hydrolase | H2O + (R)-S-Lactoylglutathione -> Reduced glutathione + H+ + D-Lactate | cytosol | 3.1.2.6 | WP_066589804.1 or WP_066592775.1 | -